Organism: Micromonospora acroterricola. Proteins placed by automatic annotation (unreviewed entries).

Other members. Genes: efp (DKT68_02495, A0A317DD26)

Pathway: polypeptide chain elongation (protein biosynthesis) in Micromonospora acroterricola.
